# Glycolysis / Gluconeogenesis - Pasteurella canis
KEGG pathway pcai00010
Organism: Pasteurella canis (Prokaryotes > Bacteria > other Gammaproteobacteria > Pasteurella)
Genes are placed on KEGG's reference pathway by orthology. The organism may not use every step.
Class: Metabolism > Carbohydrate metabolism

Glycolysis is the process of converting glucose into pyruvate and generating small amounts of ATP (energy) and NADH (reducing power). It is a central pathway that produces important precursor metabolites: six-carbon compounds of glucose-6P and fructose-6P and three-carbon compounds of glycerone-P, glyceraldehyde-3P, glycerate-3P, phosphoenolpyruvate, and pyruvate. Acetyl-CoA, another important precursor metabolite, is produced by oxidative decarboxylation of pyruvate. When the enzyme genes of this pathway are examined in completely sequenced genomes, the reaction steps of three-carbon compounds from glycerone-P to pyruvate form a conserved core module, which is found in almost all organisms and which sometimes contains operon structures in bacterial genomes. Gluconeogenesis is a synthesis pathway of glucose from noncarbohydrate precursors. It is essentially a reversal of glycolysis with minor variations of alternative paths.

## Gluconeogenesis, oxaloacetate => fructose-6P (module M00003, complete in this genome)
1. Oxaloacetate => Phosphoenolpyruvate. ATP + Oxaloacetate <=> ADP + Phosphoenolpyruvate + CO2 (R00341, EC 4.1.1.49). Catalysed by phosphoenolpyruvate carboxykinase (ATP): pckA (K7G93_001639).
2. Phosphoenolpyruvate <=> 2-Phospho-D-glycerate. 2-Phospho-D-glycerate <=> Phosphoenolpyruvate + H2O (R00658, EC 4.2.1.11). Catalysed by enolase 1/2/3: eno (K7G93_001972).
3. 2-Phospho-D-glycerate <=> 3-Phospho-D-glycerate (R01518, EC 5.4.2.11). Catalysed by 2,3-bisphosphoglycerate-dependent phosphoglycerate mutase: K7G93_001672.
4. 3-Phospho-D-glycerate <=> 3-Phospho-D-glyceroyl phosphate. ATP + 3-Phospho-D-glycerate <=> ADP + 3-Phospho-D-glyceroyl phosphate (R01512, EC 2.7.2.3). Catalysed by phosphoglycerate kinase: pgk (K7G93_001958).
5. 3-Phospho-D-glyceroyl phosphate <=> D-Glyceraldehyde 3-phosphate. D-Glyceraldehyde 3-phosphate + Orthophosphate + NAD+ <=> 3-Phospho-D-glyceroyl phosphate + NADH + H+ (R01061, EC 1.2.1.12). Catalysed by glyceraldehyde 3-phosphate dehydrogenase (phosphorylating): gap (K7G93_000315).
6. D-Glyceraldehyde 3-phosphate <=> Glycerone phosphate (R01015, EC 5.3.1.1). Catalysed by triosephosphate isomerase (TIM): tpiA (K7G93_001326), tpiA (K7G93_001896).
7. Glycerone phosphate + D-Glyceraldehyde 3-phosphate <=> D-Fructose 1,6-bisphosphate. D-Fructose 1,6-bisphosphate <=> Glycerone phosphate + D-Glyceraldehyde 3-phosphate (R01068, EC 4.1.2.13). Catalysed by fructose-bisphosphate aldolase, class II: K7G93_001555, fbaA (K7G93_001959).
8. D-Fructose 1,6-bisphosphate => D-Fructose 6-phosphate. D-Fructose 1,6-bisphosphate + H2O <=> D-Fructose 6-phosphate + Orthophosphate (R00762, EC 3.1.3.11). Catalysed by fructose-1,6-bisphosphatase II: glpX (K7G93_001701); fructose-1,6-bisphosphatase I: fbp (K7G93_001078).

## Pyruvate oxidation, pyruvate => acetyl-CoA (module M00307, complete in this genome)
1. Pyruvate + Thiamin diphosphate => 2-(alpha-Hydroxyethyl)thiamine diphosphate. Pyruvate + Thiamin diphosphate <=> 2-(alpha-Hydroxyethyl)thiamine diphosphate + CO2 (R00014, EC 1.2.4.1). Catalysed by pyruvate dehydrogenase E1 component: aceE (K7G93_000351).
2. 2-(alpha-Hydroxyethyl)thiamine diphosphate + Enzyme N6-(lipoyl)lysine <=> [Dihydrolipoyllysine-residue acetyltransferase] S-acetyldihydrolipoyllysine + Thiamin diphosphate (R03270, EC 1.2.4.1). Catalysed by pyruvate dehydrogenase E1 component: aceE.
3. [Dihydrolipoyllysine-residue acetyltransferase] S-acetyldihydrolipoyllysine <=> Acetyl-CoA + Enzyme N6-(dihydrolipoyl)lysine. Acetyl-CoA + Enzyme N6-(dihydrolipoyl)lysine <=> CoA + [Dihydrolipoyllysine-residue acetyltransferase] S-acetyldihydrolipoyllysine (R02569, EC 2.3.1.12). Catalysed by pyruvate dehydrogenase E2 component (dihydrolipoyllysine-residue acetyltransferase): aceF (K7G93_000352).
* Alternative to steps 1-3: Pyruvate => Acetyl-CoA. Pyruvate + CoA + NAD+ <=> Acetyl-CoA + CO2 + NADH + H+ (R00209, EC 1.2.1.104). Catalysed by pyruvate dehydrogenase E1 component: aceE; dihydrolipoyl dehydrogenase: lpdA (K7G93_000353); pyruvate dehydrogenase E2 component (dihydrolipoyllysine-residue acetyltransferase): aceF.
4. Enzyme N6-(dihydrolipoyl)lysine <=> Enzyme N6-(lipoyl)lysine. Enzyme N6-(dihydrolipoyl)lysine + NAD+ <=> Enzyme N6-(lipoyl)lysine + NADH + H+ (R07618, EC 1.8.1.4). Catalysed by dihydrolipoyl dehydrogenase: lpdA.

## Glycolysis (Embden-Meyerhof pathway), glucose => pyruvate (module M00001, partly present)
1. alpha-D-Glucose => alpha-D-Glucose 6-phosphate. Reaction R01786 or R02189 or R09085. No gene is listed for this step.
2. alpha-D-Glucose 6-phosphate <=> D-Fructose 6-phosphate (R13199, EC 5.3.1.9). Catalysed by glucose-6-phosphate isomerase: pgi (K7G93_000422).
3. D-Fructose 6-phosphate => D-Fructose 1,6-bisphosphate. ATP + D-Fructose 6-phosphate <=> ADP + D-Fructose 1,6-bisphosphate (R00756, EC 2.7.1.11). Catalysed by 6-phosphofructokinase 1: pfkA (K7G93_000122).
4. D-Fructose 1,6-bisphosphate <=> Glycerone phosphate + D-Glyceraldehyde 3-phosphate. Reaction R01068 (K7G93_001555, fbaA), as in step 7 of module M00003.
5. Glycerone phosphate <=> D-Glyceraldehyde 3-phosphate. Reaction R01015 (tpiA), as in step 6 of module M00003.
6. D-Glyceraldehyde 3-phosphate <=> 3-Phospho-D-glyceroyl phosphate. Reaction R01061 (gap), as in step 5 of module M00003.
7. 3-Phospho-D-glyceroyl phosphate <=> 3-Phospho-D-glycerate. Reaction R01512 (pgk), as in step 4 of module M00003.
8. 3-Phospho-D-glycerate <=> 2-Phospho-D-glycerate. Reaction R01518 (K7G93_001672), as in step 3 of module M00003.
9. 2-Phospho-D-glycerate <=> Phosphoenolpyruvate. Reaction R00658 (eno), as in step 2 of module M00003.
10. Phosphoenolpyruvate => Pyruvate. ATP + Pyruvate <=> ADP + Phosphoenolpyruvate (R00200, EC 2.7.1.40). Catalysed by pyruvate kinase: pyk (K7G93_000771).

## Further reactions
* alpha-D-Glucose <=> beta-D-Glucose (R01602, EC 5.1.3.3). Catalysed by aldose 1-epimerase: galM (K7G93_000165).
* alpha-D-Glucose 6-phosphate <=> beta-D-Glucose 6-phosphate (R02739, EC 5.1.3.15, 5.3.1.9). Catalysed by glucose-6-phosphate 1-epimerase: K7G93_000814; glucose-6-phosphate isomerase: pgi.
* alpha-D-Glucose 6-phosphate <=> beta-D-Fructose 6-phosphate (R02740, EC 5.3.1.9). Catalysed by glucose-6-phosphate isomerase: pgi.
* Ethanol <=> Acetaldehyde. Ethanol + NAD+ <=> Acetaldehyde + NADH + H+ (R00754, EC 1.1.1.1). Catalysed by acetaldehyde dehydrogenase / alcohol dehydrogenase: adhE (K7G93_001731).
* D-Glucose => alpha-D-Glucose 6-phosphate. Protein N(pi)-phospho-L-histidine + D-Glucose <=> Protein histidine + alpha-D-Glucose 6-phosphate (R02738, EC 2.7.1.199). Catalysed by sugar PTS system EIIA component: crr (K7G93_000349).
* Salicin => Salicin 6-phosphate. Protein N(pi)-phospho-L-histidine + Salicin <=> Protein histidine + Salicin 6-phosphate (R04394, EC 2.7.1.-). Catalysed by sugar PTS system EIIA component: crr.
* Arbutin => Arbutin 6-phosphate. Protein N(pi)-phospho-L-histidine + Arbutin <=> Protein histidine + Arbutin 6-phosphate (R05132, EC 2.7.1.-). Catalysed by sugar PTS system EIIA component: crr.

## Compounds on the reference map, across all species
Pyruvate; Acetyl-CoA; D-Glucose; Acetate; Oxaloacetate; Thiamin diphosphate; Phosphoenolpyruvate; Acetaldehyde; D-Fructose 6-phosphate; D-Glucose 1-phosphate; Glycerone phosphate; D-Glyceraldehyde 3-phosphate; (S)-Lactate; 3-Phospho-D-glycerate; beta-D-Glucose; 3-Phospho-D-glyceroyl phosphate; alpha-D-Glucose; D-Fructose 1,6-bisphosphate; Ethanol; 2-Phospho-D-glycerate; alpha-D-Glucose 6-phosphate; 2,3-Bisphospho-D-glycerate; beta-D-Glucose 6-phosphate; Salicin; 2-(alpha-Hydroxyethyl)thiamine diphosphate; Arbutin; Arbutin 6-phosphate; Salicin 6-phosphate; Enzyme N6-(lipoyl)lysine; Enzyme N6-(dihydrolipoyl)lysine; [Dihydrolipoyllysine-residue acetyltransferase] S-acetyldihydrolipoyllysine

## Modules complete in this genome
* Glycolysis, core module involving three-carbon compounds (M00002)
* Gluconeogenesis, oxaloacetate => fructose-6P (M00003)
* Pyruvate oxidation, pyruvate => acetyl-CoA (M00307)

## Related pathways
* Citrate cycle (TCA cycle); Pentose phosphate pathway; Starch and sucrose metabolism; Pyruvate metabolism; Propanoate metabolism; Carbon fixation in photosynthetic organisms
